Ribosome 30S subunit in Moritella viscosa

Genome GCA_000953735.1 (Gammaproteobacteria); 21 of 21 orthologous groups present.

- RpsA, Ribosomal protein S1 (COG0539): MVIS_2575 (CED60513.1, 555 aa)
- RpsB, Ribosomal protein S2 (COG0052): MVIS_3851 (CED61744.1, 242 aa)
- RpsC, Ribosomal protein S3 (COG0092): MVIS_4296 (CED62173.1, 234 aa)
- RpsD, Ribosomal protein S4 or related protein (COG0522): MVIS_4278 (CED62155.1, 206 aa)
- RpsE, Ribosomal protein S5 (COG0098): MVIS_4285 (CED62162.1, 166 aa)
- RpsF, Ribosomal protein S6 (COG0360): MVIS_4056 (CED61935.1, 122 aa)
- RpsG, Ribosomal protein S7 (COG0049): MVIS_0255 (CED58289.1, 157 aa)
- RpsH, Ribosomal protein S8 (COG0096): MVIS_4288 (CED62165.1, 130 aa)
- RpsI, Ribosomal protein S9 (COG0103): MVIS_4204 (CED62081.1, 130 aa)
- RpsJ, Ribosomal protein S10 (COG0051): MVIS_4303 (CED62180.1, 103 aa)
- RpsK, Ribosomal protein S11 (COG0100): MVIS_4279 (CED62156.1, 129 aa)
- RpsL, Ribosomal protein S12 (COG0048): MVIS_0254 (CED58288.1, 124 aa)
- RpsM, Ribosomal protein S13 (COG0099): MVIS_4280 (CED62157.1, 118 aa)
- RpsN, Ribosomal protein S14 (COG0199): MVIS_4289 (CED62166.1, 101 aa)
- RpsO, Ribosomal protein S15P/S13E (COG0184): MVIS_3676 (CED61578.1, 89 aa)
- RpsP, Ribosomal protein S16 (COG0228): MVIS_0454 (CED58485.1, 82 aa)
- RpsQ, Ribosomal protein S17 (COG0186): MVIS_4293 (CED62170.1, 81 aa)
- RpsR, Ribosomal protein S18 (COG0238): MVIS_4055 (CED61934.1, 75 aa)
- RpsS, Ribosomal protein S19 (COG0185): MVIS_4298 (CED62175.1, 92 aa)
- RpsT, Ribosomal protein S20 (COG0268): MVIS_0467 (CED58497.1, 86 aa)
- RpsU, Ribosomal protein S21 (COG0828): MVIS_0335 (CED58368.1, 71 aa)
